DNA damage response > base excision repair (BER) > apurinic/apyrimidinic (AP) endonuclease activities
Miscanthus sinensis, MapMan bin assignment (PLAZA 5.0)

Identifier: 14.5.10
Parent bin: DNA damage response > base excision repair (BER)
Child terms with annotated genes: DNA damage response > base excision repair (BER) > apurinic/apyrimidinic (AP) endonuclease activities > AP-endonuclease (APE1) (2); DNA damage response > base excision repair (BER) > apurinic/apyrimidinic (AP) endonuclease activities > AP-endonuclease (APE2) (2); DNA damage response > base excision repair (BER) > apurinic/apyrimidinic (AP) endonuclease activities > AP-endonuclease (ARP) (3)

DNA damage response > base excision repair (BER) > apurinic/apyrimidinic (AP) endonuclease activities > AP-endonuclease (APE1) (2):
- MisinT036100
- Misin07G177700

DNA damage response > base excision repair (BER) > apurinic/apyrimidinic (AP) endonuclease activities > AP-endonuclease (APE2) (2):
- Misin03G235200
- Misin04G261200

DNA damage response > base excision repair (BER) > apurinic/apyrimidinic (AP) endonuclease activities > AP-endonuclease (ARP) (3):
Misin05G302600 Misin06G285800 Misin06G286000
